# Fatty acid degradation - Tepidiforma bonchosmolovskayae
KEGG pathway tbh00071
Organism: Tepidiforma bonchosmolovskayae (Prokaryotes > Bacteria > Chloroflexota > Tepidiforma)
Derived from the reference map by orthology, which does not show that the pathway is active here.
Class: Metabolism > Lipid metabolism

beta-Oxidation (module M00087, partly present)
(1) Palmitoyl-CoA => trans-Hexadec-2-enoyl-CoA. Palmitoyl-CoA + FAD <=> trans-Hexadec-2-enoyl-CoA + FADH2 (R01279, EC 1.3.8.7). Catalysed by acyl-CoA dehydrogenase: Tbon_01760, Tbon_02960, Tbon_09665, Tbon_13310.
(2) trans-Hexadec-2-enoyl-CoA <=> (S)-3-Hydroxyhexadecanoyl-CoA. Reaction R04738. No gene is listed for this step.
(3) (S)-3-Hydroxyhexadecanoyl-CoA <=> 3-Oxopalmitoyl-CoA. Reaction R04737. No gene is listed for this step.
(4) 3-Oxopalmitoyl-CoA <=> Tetradecanoyl-CoA + Acetyl-CoA. Tetradecanoyl-CoA + Acetyl-CoA <=> CoA + 3-Oxopalmitoyl-CoA (R03991, EC 2.3.1.16). Catalysed by acetyl-CoA acyltransferase: Tbon_02725, Tbon_03890.
(5) Tetradecanoyl-CoA => trans-Tetradec-2-enoyl-CoA. Tetradecanoyl-CoA + FAD <=> trans-Tetradec-2-enoyl-CoA + FADH2 (R03990, EC 1.3.8.7). Catalysed by acyl-CoA dehydrogenase: Tbon_01760, Tbon_02960, Tbon_09665, Tbon_13310.
(6) trans-Tetradec-2-enoyl-CoA <=> (S)-3-Hydroxytetradecanoyl-CoA. Reaction R04740. No gene is listed for this step.
(7) (S)-3-Hydroxytetradecanoyl-CoA <=> 3-Oxotetradecanoyl-CoA. Reaction R04739. No gene is listed for this step.
(8) 3-Oxotetradecanoyl-CoA <=> Lauroyl-CoA + Acetyl-CoA. Lauroyl-CoA + Acetyl-CoA <=> CoA + 3-Oxotetradecanoyl-CoA (R03858, EC 2.3.1.16). Catalysed by acetyl-CoA acyltransferase: Tbon_02725, Tbon_03890.
(9) Lauroyl-CoA => 2-trans-Dodecenoyl-CoA. Lauroyl-CoA + FAD <=> 2-trans-Dodecenoyl-CoA + FADH2 (R03857, EC 1.3.8.7). Catalysed by acyl-CoA dehydrogenase: Tbon_01760, Tbon_02960, Tbon_09665, Tbon_13310.
(10) 2-trans-Dodecenoyl-CoA <=> (S)-3-Hydroxydodecanoyl-CoA. Reaction R04170. No gene is listed for this step.
(11) (S)-3-Hydroxydodecanoyl-CoA <=> 3-Oxododecanoyl-CoA. Reaction R04741. No gene is listed for this step.
(12) 3-Oxododecanoyl-CoA <=> Decanoyl-CoA + Acetyl-CoA. Decanoyl-CoA + Acetyl-CoA <=> CoA + 3-Oxododecanoyl-CoA (R04742, EC 2.3.1.16). Catalysed by acetyl-CoA acyltransferase: Tbon_02725, Tbon_03890.
(13) Decanoyl-CoA => trans-Dec-2-enoyl-CoA. Decanoyl-CoA + FAD <=> trans-Dec-2-enoyl-CoA + FADH2 (R04754, EC 1.3.8.7). Catalysed by acyl-CoA dehydrogenase: Tbon_01760, Tbon_02960, Tbon_09665, Tbon_13310.
(14) trans-Dec-2-enoyl-CoA <=> (S)-Hydroxydecanoyl-CoA. Reaction R04744. No gene is listed for this step.
(15) (S)-Hydroxydecanoyl-CoA <=> 3-Oxodecanoyl-CoA. Reaction R04743. No gene is listed for this step.
(16) 3-Oxodecanoyl-CoA <=> Octanoyl-CoA + Acetyl-CoA. Octanoyl-CoA + Acetyl-CoA <=> CoA + 3-Oxodecanoyl-CoA (R03778, EC 2.3.1.16). Catalysed by acetyl-CoA acyltransferase: Tbon_02725, Tbon_03890.
(17) Octanoyl-CoA => trans-Oct-2-enoyl-CoA. Octanoyl-CoA + FAD <=> trans-Oct-2-enoyl-CoA + FADH2 (R03777, EC 1.3.8.7). Catalysed by acyl-CoA dehydrogenase: Tbon_01760, Tbon_02960, Tbon_09665, Tbon_13310.
(18) trans-Oct-2-enoyl-CoA <=> (S)-3-Hydroxyoctanoyl-CoA. Reaction R04746. No gene is listed for this step.
(19) (S)-3-Hydroxyoctanoyl-CoA <=> 3-Oxooctanoyl-CoA. Reaction R04745. No gene is listed for this step.
(20) 3-Oxooctanoyl-CoA <=> Hexanoyl-CoA + Acetyl-CoA. Hexanoyl-CoA + Acetyl-CoA <=> CoA + 3-Oxooctanoyl-CoA (R04747, EC 2.3.1.16). Catalysed by acetyl-CoA acyltransferase: Tbon_02725, Tbon_03890.
(21) Hexanoyl-CoA => trans-Hex-2-enoyl-CoA. Hexanoyl-CoA + FAD <=> trans-Hex-2-enoyl-CoA + FADH2 (R04751, EC 1.3.8.7). Catalysed by acyl-CoA dehydrogenase: Tbon_01760, Tbon_02960, Tbon_09665, Tbon_13310.
(22) trans-Hex-2-enoyl-CoA <=> (S)-Hydroxyhexanoyl-CoA. Reaction R04749. No gene is listed for this step.
(23) (S)-Hydroxyhexanoyl-CoA <=> 3-Oxohexanoyl-CoA. Reaction R04748. No gene is listed for this step.
(24) 3-Oxohexanoyl-CoA <=> Butanoyl-CoA + Acetyl-CoA. Acetyl-CoA + Butanoyl-CoA <=> CoA + 3-Oxohexanoyl-CoA (R01177, EC 2.3.1.16, 2.3.1.9). Catalysed by acetyl-CoA C-acetyltransferase: Tbon_05520, Tbon_06765, Tbon_12915; acetyl-CoA acyltransferase: Tbon_02725, Tbon_03890.
(25) Butanoyl-CoA => Crotonoyl-CoA. Butanoyl-CoA + FAD <=> FADH2 + Crotonoyl-CoA (R01175, EC 1.3.8.7). Catalysed by acyl-CoA dehydrogenase: Tbon_01760, Tbon_02960, Tbon_09665, Tbon_13310.
(26) Crotonoyl-CoA <=> (S)-3-Hydroxybutanoyl-CoA. Reaction R03026. No gene is listed for this step.
(27) (S)-3-Hydroxybutanoyl-CoA <=> Acetoacetyl-CoA. Reaction R01975. No gene is listed for this step.
(28) Acetoacetyl-CoA <=> Acetyl-CoA. 2 Acetyl-CoA <=> CoA + Acetoacetyl-CoA (R00238, EC 2.3.1.16, 2.3.1.9). Catalysed by acetyl-CoA C-acetyltransferase: Tbon_05520, Tbon_06765, Tbon_12915; acetyl-CoA acyltransferase: Tbon_02725, Tbon_03890.

Further reactions
- Hexadecanoic acid <=> Palmitoyl-CoA. ATP + Hexadecanoic acid + CoA <=> AMP + Palmitoyl-CoA + Diphosphate (R01280, EC 6.2.1.3). Catalysed by long-chain-fatty-acid---CoA ligase: Tbon_00415.
- Primary alcohol <=> Aldehyde. Primary alcohol + NAD+ <=> Aldehyde + NADH + H+ (R00623, EC 1.1.1.1). Catalysed by S-(hydroxymethyl)glutathione dehydrogenase / alcohol dehydrogenase: Tbon_05855, Tbon_10060; alcohol dehydrogenase, propanol-preferring: Tbon_12945.

Modules complete in this genome
- beta-Oxidation, acyl-CoA synthesis (M00086)
